# Tryptophan metabolism - Clostridium sporogenes
KEGG pathway cld00380
Organism: Clostridium sporogenes (Prokaryotes > Bacteria > Clostridia > Clostridium)
Derived from the reference map by orthology, which does not show that the pathway is active here.
Class: Metabolism > Amino acid metabolism

## Reactions
  Indole-3-acetaldehyde => Indole-3-acetate. Indole-3-acetaldehyde + NAD+ + H2O <=> Indole-3-acetate + NADH + H+ (R02678, EC 1.2.1.3). Catalysed by aldehyde dehydrogenase (NAD+): CLSPO_c11090.
  Indolepyruvate => (R)-(Indol-3-yl)lactate. (R)-(Indol-3-yl)lactate + NAD+ <=> Indolepyruvate + NADH + H+ (R12256, EC 1.1.1.110). Catalysed by aromatic 2-oxoacid reductase: fldH (CLSPO_c34040).
  3-Hydroxykynurenamine => 4,8-Dihydroxyquinoline. 3-Hydroxykynurenamine + Oxygen <=> 4,8-Dihydroxyquinoline + Ammonia + Hydrogen peroxide (R04907, EC 1.4.3.4). Catalysed by monoamine oxidase: CLSPO_c11940.
  2-Oxoadipate => Glutaryl-CoA. 2-Oxoadipate + CoA + NAD+ <=> Glutaryl-CoA + CO2 + NADH + H+ (R01933, EC 1.2.1.-). Catalysed by dihydrolipoyl dehydrogenase: lpd1 (CLSPO_c07310), lpd2 (CLSPO_c16930).
  Acetoacetyl-CoA => Acetyl-CoA. 2 Acetyl-CoA <=> CoA + Acetoacetyl-CoA (R00238, EC 2.3.1.9). Catalysed by acetyl-CoA C-acetyltransferase: thlA (CLSPO_c33030).
  5-Hydroxykynurenamine => 4,6-Dihydroxyquinoline. 5-Hydroxykynurenamine + H2O + Oxygen <=> 4,6-Dihydroxyquinoline + Ammonia + Hydrogen peroxide + H2O (R04908, EC 1.4.3.4). Catalysed by monoamine oxidase: CLSPO_c11940.
  Serotonin => 5-Hydroxyindoleacetaldehyde. Serotonin + H2O + Oxygen <=> 5-Hydroxyindoleacetaldehyde + Ammonia + Hydrogen peroxide (R02908, EC 1.4.3.4). Catalysed by monoamine oxidase: CLSPO_c11940.
  5-Hydroxyindoleacetaldehyde => 5-Hydroxyindoleacetate. 5-Hydroxyindoleacetaldehyde + NAD+ + H2O <=> 5-Hydroxyindoleacetate + H+ + NADH (R04903, EC 1.2.1.3). Catalysed by aldehyde dehydrogenase (NAD+): CLSPO_c11090.
  Tryptamine => Indole-3-acetaldehyde. Tryptamine + H2O + Oxygen <=> Indole-3-acetaldehyde + Ammonia + Hydrogen peroxide (R02173, EC 1.4.3.4). Catalysed by monoamine oxidase: CLSPO_c11940.
